Phosphatidylserine biosynthesis in Anopheles merus

Class: Phospholipid metabolism. Proteins placed by automatic annotation (unreviewed entries).

Member: L-serine-phosphatidylethanolamine phosphatidyltransferase (EC 2.7.8.29). Genes: AMEM003873 (A0A182UUH6)
  a 1,2-diacyl-sn-glycero-3-phosphoethanolamine + L-serine = a 1,2-diacyl-sn-glycero-3-phospho-L-serine + ethanolamine [RHEA:27606]
